A KEGG organism pathway
Organism: Bacillus safensis (Prokaryotes > Bacteria > Bacilli > Bacillus)
Derived from the reference map by orthology, which does not show that the pathway is active here.

## Reaction sequence 1
1) beta-D-Glucose 6-phosphate => D-Glucono-1,5-lactone 6-phosphate. beta-D-Glucose 6-phosphate + NADP+ <=> D-Glucono-1,5-lactone 6-phosphate + NADPH + H+ (R02736, EC 1.1.1.363, 1.1.1.49). Catalysed by glucose-6-phosphate 1-dehydrogenase: BSL056_11770. Alternatively: beta-D-Glucose 6-phosphate + NAD+ <=> D-Glucono-1,5-lactone 6-phosphate + NADH + H+ (R10907, EC 1.1.1.363, 1.1.1.388). Catalysed by glucose-6-phosphate 1-dehydrogenase: BSL056_11770; NAD+ dependent glucose-6-phosphate dehydrogenase: BSL056_15045.
2) D-Glucono-1,5-lactone 6-phosphate => 6-Phospho-D-gluconate. D-Glucono-1,5-lactone 6-phosphate + H2O <=> 6-Phospho-D-gluconate (R02035, EC 3.1.1.31). Catalysed by 6-phosphogluconolactonase: BSL056_13805.
3) 6-Phospho-D-gluconate => D-Ribulose 5-phosphate. 6-Phospho-D-gluconate + NADP+ <=> D-Ribulose 5-phosphate + CO2 + NADPH + H+ (R01528, EC 1.1.1.44). Catalysed by 6-phosphogluconate dehydrogenase: BSL056_11815. Alternatively: 6-Phospho-D-gluconate + NAD+ <=> D-Ribulose 5-phosphate + CO2 + NADH + H+ (R10221, EC 1.1.1.343). Catalysed by 6-phosphogluconate dehydrogenase: BSL056_11815.
4) D-Ribulose 5-phosphate <=> D-Xylulose 5-phosphate (R01529, EC 5.1.3.1). Catalysed by ribulose-phosphate 3-epimerase: BSL056_07685.
5) From the product of step 3: D-Ribulose 5-phosphate <=> D-Ribose 5-phosphate. D-Ribose 5-phosphate <=> D-Ribulose 5-phosphate (R01056, EC 5.3.1.6). Catalysed by ribose 5-phosphate isomerase B: BSL056_18345.
6) D-Ribose 5-phosphate + D-Xylulose 5-phosphate <=> Sedoheptulose 7-phosphate + D-Glyceraldehyde 3-phosphate. Sedoheptulose 7-phosphate + D-Glyceraldehyde 3-phosphate <=> D-Ribose 5-phosphate + D-Xylulose 5-phosphate (R01641, EC 2.2.1.1). Catalysed by transketolase: BSL056_09585, BSL056_12745, BSL056_12750.
7) Sedoheptulose 7-phosphate + D-Glyceraldehyde 3-phosphate <=> D-Erythrose 4-phosphate + D-Fructose 6-phosphate (R08575, EC 2.2.1.2). Catalysed by transaldolase: BSL056_18430.
8) D-Erythrose 4-phosphate + D-Xylulose 5-phosphate <=> D-Fructose 6-phosphate + D-Glyceraldehyde 3-phosphate. D-Fructose 6-phosphate + D-Glyceraldehyde 3-phosphate <=> D-Erythrose 4-phosphate + D-Xylulose 5-phosphate (R01067, EC 2.2.1.1). Catalysed by transketolase: BSL056_09585, BSL056_12745, BSL056_12750.
9) D-Fructose 6-phosphate <=> alpha-D-Glucose 6-phosphate. alpha-D-Glucose 6-phosphate <=> D-Fructose 6-phosphate (R13199, EC 5.3.1.9). Catalysed by glucose-6-phosphate isomerase: BSL056_15840.
10) alpha-D-Glucose 6-phosphate <=> beta-D-Glucose 6-phosphate (R02739, EC 5.3.1.9). Catalysed by glucose-6-phosphate isomerase: BSL056_15840.

## Reaction sequence 2
1) D-Ribulose 5-phosphate + Formaldehyde <=> D-arabino-Hex-3-ulose 6-phosphate (R05338, EC 4.1.2.43). Catalysed by 3-hexulose-6-phosphate synthase: BSL056_12835.
2) D-arabino-Hex-3-ulose 6-phosphate <=> D-Fructose 6-phosphate (R05339, EC 5.3.1.27). Catalysed by 6-phospho-3-hexuloisomerase: BSL056_12830.
3) D-Fructose 6-phosphate => D-Fructose 1,6-bisphosphate. ATP + D-Fructose 6-phosphate <=> ADP + D-Fructose 1,6-bisphosphate (R00756, EC 2.7.1.11). Catalysed by 6-phosphofructokinase 1: BSL056_14515.
4) D-Fructose 1,6-bisphosphate <=> D-Glyceraldehyde 3-phosphate. D-Fructose 1,6-bisphosphate <=> Glycerone phosphate + D-Glyceraldehyde 3-phosphate (R01068, EC 4.1.2.13). Catalysed by fructose-bisphosphate aldolase, class II: BSL056_18435.

## Further reactions
2-Dehydro-3-deoxy-6-phospho-D-gluconate <=> D-Glyceraldehyde 3-phosphate + Pyruvate (R05605, EC 4.1.2.14). Catalysed by 2-dehydro-3-deoxyphosphogluconate aldolase / (4S)-4-hydroxy-2-oxoglutarate aldolase: BSL056_17925.
D-Ribose 5-phosphate <=> 5-Phospho-alpha-D-ribose 1-diphosphate. ATP + D-Ribose 5-phosphate <=> AMP + 5-Phospho-alpha-D-ribose 1-diphosphate (R01049, EC 2.7.6.1). Catalysed by ribose-phosphate pyrophosphokinase: BSL056_00330.
2-Dehydro-3-deoxy-D-gluconate => 2-Dehydro-3-deoxy-6-phospho-D-gluconate. ATP + 2-Dehydro-3-deoxy-D-gluconate <=> ADP + 2-Dehydro-3-deoxy-6-phospho-D-gluconate (R01541, EC 2.7.1.45). Catalysed by 2-dehydro-3-deoxygluconokinase: BSL056_17930.
D-Fructose 1,6-bisphosphate => D-Fructose 6-phosphate. D-Fructose 1,6-bisphosphate + H2O <=> D-Fructose 6-phosphate + Orthophosphate (R00762, EC 3.1.3.11). Catalysed by fructose-1,6-bisphosphatase II: BSL056_18420.
alpha-D-Glucose 6-phosphate <=> beta-D-Fructose 6-phosphate (R02740, EC 5.3.1.9). Catalysed by glucose-6-phosphate isomerase: BSL056_15840.
D-Gluconic acid => 6-Phospho-D-gluconate. ATP + D-Gluconic acid <=> ADP + 6-Phospho-D-gluconate (R01737, EC 2.7.1.12). Catalysed by gluconokinase: BSL056_19575.
D-Gluconic acid <=> 2-Keto-D-gluconic acid. D-Gluconic acid + NADP+ <=> 2-Keto-D-gluconic acid + NADPH + H+ (R01739, EC 1.1.1.215). Catalysed by glyoxylate/hydroxypyruvate/2-ketogluconate reductase: BSL056_17300.
D-Ribose <=> D-Ribose 5-phosphate. ATP + D-Ribose <=> ADP + D-Ribose 5-phosphate (R01051, EC 2.7.1.15). Catalysed by ribokinase: BSL056_18025.
alpha-D-Ribose 1-phosphate <=> D-Ribose 5-phosphate (R01057, EC 5.4.2.2, 5.4.2.7). Catalysed by phosphoglucomutase: BSL056_04680; phosphopentomutase: BSL056_11600.
beta-D-Glucose <=> D-Glucono-1,5-lactone. beta-D-Glucose + NAD+ <=> D-Glucono-1,5-lactone + NADH + H+ (R01520, EC 1.1.1.47). Catalysed by glucose 1-dehydrogenase: BSL056_11805, BSL056_01580.
beta-D-Glucose <=> D-Glucono-1,5-lactone. beta-D-Glucose + NADP+ <=> D-Glucono-1,5-lactone + NADPH + H+ (R01521, EC 1.1.1.47). Catalysed by glucose 1-dehydrogenase: BSL056_11805, BSL056_01580.
2-Deoxy-D-ribose 1-phosphate <=> 2-Deoxy-D-ribose 5-phosphate (R02749, EC 5.4.2.7). Catalysed by phosphopentomutase: BSL056_11600.
2-Deoxy-D-ribose 5-phosphate <=> D-Glyceraldehyde 3-phosphate. 2-Deoxy-D-ribose 5-phosphate <=> D-Glyceraldehyde 3-phosphate + Acetaldehyde (R01066, EC 4.1.2.4). Catalysed by deoxyribose-phosphate aldolase: BSL056_19505.
Deoxyribose <=> 2-Deoxy-D-ribose 5-phosphate. 2-Deoxy-D-ribose 5-phosphate + ADP <=> Deoxyribose + ATP (R02750, EC 2.7.1.15). Catalysed by ribokinase: BSL056_18025.

Name of this pathway: Pentose phosphate pathway - Bacillus safensis
KEGG pathway bsaf00030
Class: Metabolism > Carbohydrate metabolism

The pentose phosphate pathway is a process of glucose turnover that produces NADPH as reducing equivalents and pentoses as essential parts of nucleotides. There are two different phases in the pathway. One is irreversible oxidative phase in which glucose-6P is converted to ribulose-5P by oxidative decarboxylation, and NADPH is generated. The other is reversible non-oxidative phase in which phosphorylated sugars are interconverted to generate xylulose-5P, ribulose-5P, and ribose-5P. Phosphoribosyl pyrophosphate (PRPP) formed from ribose-5P is an activated compound used in the biosynthesis of histidine and purine/pyrimidine nucleotides. This pathway map also shows the Entner-Doudoroff pathway where 6-P-gluconate is dehydrated and then cleaved into pyruvate and glyceraldehyde-3P.

## Modules complete in this genome
Formaldehyde assimilation, ribulose monophosphate pathway (M00345)
Pentose phosphate pathway (Pentose phosphate cycle) (M00004)
PRPP biosynthesis, ribose-5P => PRPP (M00005)
Pentose phosphate pathway, oxidative phase, glucose-6P => ribulose-5P (M00006)
Pentose phosphate pathway, non-oxidative phase, fructose-6P => ribose-5P (M00007)
Galacturonate degradation, bacteria, galacturonate => pyruvate + glyceraldehyde-3P (M00631)
